L-cysteine biosynthesis in Struthio camelus australis

Class: Amino-acid biosynthesis. Proteins placed by automatic annotation (unreviewed entries).

Sub-pathway: L-cysteine from L-homocysteine and L-serine
Step 1 of 2: cystathionine beta-synthase (EC 4.2.1.22). Genes: N308_06034 (A0A093HXH6)
  L-homocysteine + L-serine = L,L-cystathionine + H2O [RHEA:10112]
Step 2 of 2: cystathionine gamma-lyase (EC 4.4.1.1); homocysteine desulfhydrase (EC 4.4.1.2). Genes: N308_08028 (A0A093GYE5)
  L,L-cystathionine + H2O = 2-oxobutanoate + L-cysteine + NH4(+) [RHEA:14005]
  L-homoserine = 2-oxobutanoate + NH4(+) [RHEA:24923]
  L-homocysteine + H2O = 2-oxobutanoate + hydrogen sulfide + NH4(+) + H(+) [RHEA:14501]
  L-cysteine + H2O = hydrogen sulfide + pyruvate + NH4(+) + H(+) [RHEA:24931]
  L-selenocystathionine + H2O = L-selenocysteine + 2-oxobutanoate + NH4(+) [RHEA:31151]
